Organism: Duncaniella muris. Proteins placed by automatic annotation (unreviewed entries).

Member: fructose-bisphosphatase (EC 3.1.3.11). Genes: fbp (C5O23_00365, A0A2V1IPR0)
  beta-D-fructose 1,6-bisphosphate + H2O = beta-D-fructose 6-phosphate + phosphate [RHEA:11064]
Member: glucose-6-phosphate isomerase (EC 5.3.1.9). Genes: pgi (C5O23_02020, A0A2V1INX2)
  alpha-D-glucose 6-phosphate = beta-D-fructose 6-phosphate [RHEA:11816]
Member: triose-phosphate isomerase (EC 5.3.1.1). Genes: tpiA (C5O23_02830, A0A2V1ILY7)
  D-glyceraldehyde 3-phosphate = dihydroxyacetone phosphate [RHEA:18585]
Member: phosphoenolpyruvate carboxykinase (ATP) (EC 4.1.1.49). Genes: pckA (C5O23_06100, A0A2V1IKF6)
  oxaloacetate + ATP = phosphoenolpyruvate + ADP + CO2 [RHEA:18617]

Pathway: gluconeogenesis (carbohydrate biosynthesis) in Duncaniella muris.
